Pyrimidine Deoxyribonucleosides Degradation (SMP0503020)

Organism: Providencia rustigianii DSM 4541
Category: Metabolite Pathway / Metabolic
Propagated by homology from SMP0002075

Summary
The degradation of deoxycytidine starts with deoxycytidine being introduced into the cytosol through either a nupG or nupC symporter. Once inside, it can can be degrade through water,a hydrogen ion and a deoxycytidien deaminsa resultin in the release of a ammonium and a a deoxyuridine. The deoxyuridine is then degraded through a uracil phosphorylase resulting in the release of a deoxyribose 1-phosphate and a uracil. The degradation of thymidine starts with thymidine being introduced into the cytosol through either a nupG or nupC symporter. Thymidine is then degrades through a phosphorylase resulting in the release of a thymine and a deoxyribose 1-phosphate.

Genes in the diagram
PROVRUST_07896, PROVRUST_06683, PROVRUST_04531, cdd

Compounds and other labels in the diagram
Ammonium; Deoxycytidine; Deoxyribose 1-phosphate; Deoxyuridine; Hydrogen Ion; Phosphate; Thymidine; Thymine; Uracil; Water